One subsystem of EMBL GEMs Flavobacterium seoulense EM1321, a genome-scale metabolic model of Flavobacterium seoulense EM1321: 20 reactions and 20 genes.
The model file names no subsystems; reactions are grouped by the subsystem or pathway that their identifiers have in BiGG, VMH, KEGG or MetaCyc, so a group may be only a fragment of its pathway.

1. Enolase, EC 4.2.1.11
   D-Glycerate 2-phosphate <-> H2O + Phosphoenolpyruvate  (cytosol)
   Genes: WP_035659205.1

2. Pyruvate kinase, EC 2.7.1.40
   ADP + H+ + Phosphoenolpyruvate -> ATP + Pyruvate  (cytosol)
   Genes: WP_035659756.1

3. Glucose-1-phosphatase, EC 3.1.3.10
   D-Glucose 1-phosphate + H2O -> D-Glucose + Phosphate  (periplasm)
   Genes: WP_035662002.1

4. Glycine-cleavage complex, EC 1.8.1.4
   NAD+ + Dihydrolipolprotein -> H+ + NADH + Lipoylprotein  (cytosol)
   Genes: WP_035662294.1

5. Hexokinase (D-glucose:ATP), EC 2.7.1.2
   ATP + D-Glucose -> ADP + D-Glucose 6-phosphate + H+  (cytosol)
   Genes: WP_035658940.1

6. Glucose-6-phosphate isomerase, EC 5.3.1.9
   D-Glucose 6-phosphate <-> D-Fructose 6-phosphate  (cytosol)
   Genes: WP_035659615.1

7. Phosphofructokinase, EC 2.7.1.11
   ATP + D-Fructose 6-phosphate -> ADP + D-Fructose 1,6-bisphosphate + H+  (cytosol)
   Genes: WP_035660271.1

8. Fructose-bisphosphate aldolase, EC 4.1.2.13
   D-Fructose 1,6-bisphosphate <-> Dihydroxyacetone phosphate + Glyceraldehyde 3-phosphate  (cytosol)
   Genes: WP_035662475.1

9. Triose-phosphate isomerase, EC 5.3.1.1
   Dihydroxyacetone phosphate <-> Glyceraldehyde 3-phosphate  (cytosol)
   Genes: WP_035657277.1 or WP_035661362.1

10. Glyceraldehyde-3-phosphate dehydrogenase, EC 1.2.1.59
   Glyceraldehyde 3-phosphate + NAD+ + Phosphate <-> 3-Phospho-D-glyceroyl phosphate + H+ + NADH  (cytosol)
   Genes: WP_035660269.1 or WP_035660973.1

11. Glyceraldehyde-3-phosphate dehydrogenase (NAD(P)+) (phosphorylating), EC 1.2.1.59
   3-Phospho-D-glyceroyl phosphate + H+ + NADPH -> Glyceraldehyde 3-phosphate + NADP+ + Phosphate  (cytosol)
   Genes: WP_035660973.1

12. Phosphoglycerate kinase, EC 2.7.2.3
   3-Phospho-D-glycerate + ATP <-> 3-Phospho-D-glyceroyl phosphate + ADP  (cytosol)
   Genes: WP_035661362.1

13. Fructose-bisphosphatase, EC 3.1.3.11
   D-Fructose 1,6-bisphosphate + H2O -> D-Fructose 6-phosphate + Phosphate  (cytosol)
   Genes: WP_035656830.1

14. PEPCK re, EC 4.1.1.32
   GTP + Oxaloacetate -> CO2 + GDP + Phosphoenolpyruvate  (cytosol)
   Genes: WP_035661200.1

15. Phosphoglycerate mutase, EC 5.4.2.12
   D-Glycerate 2-phosphate <-> 3-Phospho-D-glycerate  (cytosol)
   Genes: WP_035658784.1 or WP_035660650.1

16. 1,4-alpha-glucan branching enzyme (glycogen -> bglycogen), EC 2.4.1.18
   Glycogen -> Branching glycogen  (cytosol)
   Genes: WP_035660242.1 or WP_035662004.1

17. Glycogen debranching enzyme (bglycogen -> glycogen), EC 2.4.1.18
   Branching glycogen -> Glycogen  (cytosol)

18. Glycogen phosphorylase
   Glycogen + Phosphate -> D-Glucose 1-phosphate  (cytosol)
   Genes: WP_035662004.1

19. Glucose-1-phosphate adenylyltransferase, EC 2.7.7.27
   ATP + D-Glucose 1-phosphate + H+ -> ADPglucose + Diphosphate  (cytosol)
   Genes: WP_035662002.1

20. Glycogen synthase (ADPGlc), EC 2.4.1.21
   ADPglucose -> ADP + Glycogen + H+  (cytosol)
   Genes: WP_035660257.1 or WP_035662000.1

Genes: WP_035659205.1, WP_035662475.1, WP_035656830.1, WP_035662002.1, WP_035660269.1, WP_035660973.1, WP_035662294.1, WP_035660242.1, WP_035662004.1, WP_035660257.1, WP_035662000.1, WP_035658940.1, WP_035661200.1, WP_035660271.1, WP_035659615.1, WP_035661362.1, WP_035658784.1, WP_035660650.1, WP_035659756.1, WP_035657277.1

Subsystem: Glycolysis / Gluconeogenesis